Phospholipid metabolism in Ruegeria intermedia

Class: Lipid metabolism. Proteins placed by automatic annotation (unreviewed entries).

Member: acyl phosphate:glycerol-3-phosphate acyltransferase (EC 2.3.1.275). Genes: plsY (SAMN05444279_1304, A0A1M5AYT6)
  an acyl phosphate + sn-glycerol 3-phosphate = a 1-acyl-sn-glycero-3-phosphate + phosphate [RHEA:34075]
Member: phosphate acyltransferase (EC 2.3.1.274). Genes: plsX (SAMN05444279_104172, A0A1M4UNU5)
  a fatty acyl-[ACP] + phosphate = an acyl phosphate + holo-[ACP] [RHEA:42292]
